Organism: Zea mays
Source: CornCyc table of 20230103 (computationally predicted pathway/genome database)

Reactions in order:
1. L-glutamine + 2-oxoglutarate + NADH + H+ => 2 L-glutamate + NAD+ (EC 1.4.1.14)
   enzyme: glutamate synthase, encoded by Zm00001eb021930, Zm00001eb063460, Zm00001eb156610, Zm00001eb166270, Zm00001eb179950, Zm00001eb279170, Zm00001eb295210, Zm00001eb295220, Zm00001eb329810, Zm00001eb329820, Zm00001eb360480

Genes (11): Zm00001eb021930, Zm00001eb063460, Zm00001eb156610, Zm00001eb166270, Zm00001eb179950, Zm00001eb279170, Zm00001eb295210, Zm00001eb295220, Zm00001eb329810, Zm00001eb329820, Zm00001eb360480

The pathway described above is: L-glutamate biosynthesis IV

Identifier: GLUGLNSYN-PWY
Synonyms: L-glutamate biosynthesis from L-glutamine
Pathway class: L-glutamate Biosynthesis
Part of: ammonia assimilation cycle I
Linked pathways: L-glutamine -> L-glutamine biosynthesis I
Evidence in the reference record: author statement, computational

Summary (from the reference record of this pathway):
Glutamate synthase (glutamine-oxoglutarate aminotransferase, GOGAT) is an important enzyme involved in ammonia (nitrogen) assimilation. Arabidopsis, like many other plants, has both NADH-dependent and Ferredoxin-dependent GOGAT (Fd-GOGAT). The ferredoxin-dependent GOGAT is the predominant form found in Arabidopsis (glutamate biosynthesis V).
